Thiamine biosynthesis in Hartmannibacter diazotrophicus E19T

Genome GCF_900231165.1 (Alphaproteobacteria); 7 of 11 orthologous groups present.

- ThiC, 4-amino-2-methyl-5-hydroxymethylpyrimidine (HMP) synthase ThiC (COG0422; EC 4.1.99.17): HDIA_RS05085 (WP_099554973.1, 600 aa)
  5-amino-1-(5-phospho-beta-D-ribosyl)imidazole + S-adenosyl-L-methionine = 4-amino-2-methyl-5-(phosphooxymethyl)pyrimidine + CO + 5'-deoxyadenosine + formate + L-methionine + 3 H(+)
- ThiD, Hydroxymethylpyrimidine/phosphomethylpyrimidine kinase (COG0351; EC 2.7.1.49;EC 2.7.4.7): HDIA_RS13675 (WP_099556672.1, 266 aa)
  4-amino-5-hydroxymethyl-2-methylpyrimidine + ATP = 4-amino-2-methyl-5-(phosphooxymethyl)pyrimidine + ADP + H(+); 4-amino-2-methyl-5-(phosphooxymethyl)pyrimidine + ATP = 4-amino-2-methyl-5-(diphosphooxymethyl)pyrimidine + ADP
- ThiS, Sulfur carrier protein ThiS (COG2104): HDIA_RS13695 (WP_099556675.1, 65 aa)
- ThiE, Thiamine monophosphate synthase (COG0352; EC 2.5.1.3): HDIA_RS05095 (WP_099554977.1, 225 aa), HDIA_RS13685 (WP_099556674.1, 209 aa), HDIA_RS18395 (WP_099557489.1, 227 aa)
  (1) 2-[(2R,5Z)-2-carboxy-4-methylthiazol-5(2H)-ylidene]ethyl phosphate + 4-amino-2-methyl-5-(diphosphooxymethyl)pyrimidine + 2 H(+) = thiamine phosphate + CO2 + diphosphate. (2) 2-(2-carboxy-4-methylthiazol-5-yl)ethyl phosphate + 4-amino-2-methyl-5-(diphosphooxymethyl)pyrimidine + 2 H(+) = thiamine phosphate + CO2 + diphosphate. (3) 4-methyl-5-(2-phosphooxyethyl)-thiazole + 4-amino-2-methyl-5-(diphosphooxymethyl)pyrimidine + H(+) = thiamine phosphate + diphosphate
- ThiG, Thiazole synthase ThiGH, ThiG subunit (COG2022; EC 2.8.1.10): HDIA_RS13690 (WP_099558894.1, 268 aa)
  [ThiS sulfur-carrier protein]-C-terminal-Gly-aminoethanethioate + 2-iminoacetate + 1-deoxy-D-xylulose 5-phosphate = [ThiS sulfur-carrier protein]-C-terminal Gly-Gly + 2-[(2R,5Z)-2-carboxy-4-methylthiazol-5(2H)-ylidene]ethyl phosphate + 2 H2O + H(+)
- ThiL, Thiamine monophosphate kinase (COG0611; EC 2.7.4.16): HDIA_RS12975 (WP_245883860.1, 337 aa)
  thiamine phosphate + ATP = thiamine diphosphate + ADP
- ThiM, Hydroxyethylthiazole kinase (COG2145; EC 2.7.1.50): HDIA_RS05090 (WP_099554975.1, 269 aa)
  5-(2-hydroxyethyl)-4-methylthiazole + ATP = 4-methyl-5-(2-phosphooxyethyl)-thiazole + ADP + H(+)
Not found in this genome: ThiI (COG0301), ThiH (COG1060), ThiN (COG1564), ThiR (COG1992)
